MapMan bin: Protein modification > targeting peptide maturation > plastid > plastidial inner envelope protease (AraSP)
Species: Aquilegia oxysepala
Database: MapMan bin assignment (PLAZA 5.0)
Identifier: 18.11.3.2
Parent bin: Protein modification > targeting peptide maturation > plastid

Genes assigned to this bin (1):
- Aqoxy1G02098
